IMP biosynthesis via de novo pathway in Symbiodinium necroappetens

Class: Purine metabolism. Proteins placed by automatic annotation (unreviewed entries).

Sub-pathway: IMP from 5-formamido-1-(5-phospho-D-ribosyl)imidazole-4-carboxamide
Step 1 of 1: IMP cyclohydrolase (EC 3.5.4.10); phosphoribosylaminoimidazolecarboxamide formyltransferase (EC 2.1.2.3). Genes: purH (SNEC2469_LOCUS16366, A0A812UGM4)
  IMP + H2O = 5-formamido-1-(5-phospho-D-ribosyl)imidazole-4-carboxamide [RHEA:18445]
  (6R)-10-formyltetrahydrofolate + 5-amino-1-(5-phospho-beta-D-ribosyl)imidazole-4-carboxamide = 5-formamido-1-(5-phospho-D-ribosyl)imidazole-4-carboxamide + (6S)-5,6,7,8-tetrahydrofolate [RHEA:22192]

Sub-pathway: N(2)-formyl-N(1)-(5-phospho-D-ribosyl)glycinamide from N(1)-(5-phospho-D-ribosyl)glycinamide (10-formyl THF route)
Step 1 of 1: phosphoribosylglycinamide formyltransferase 1 (EC 2.1.2.2). Genes: ade3 (SNEC2469_LOCUS2063, A0A812JIQ1)
  N(1)-(5-phospho-beta-D-ribosyl)glycinamide + (6R)-10-formyltetrahydrofolate = N(2)-formyl-N(1)-(5-phospho-beta-D-ribosyl)glycinamide + (6S)-5,6,7,8-tetrahydrofolate + H(+) [RHEA:15053]

Sub-pathway: 5-amino-1-(5-phospho-D-ribosyl)imidazole from N(2)-formyl-N(1)-(5-phospho-D-ribosyl)glycinamide
Step 1 of 2: phosphoribosylformylglycinamidine synthase (EC 6.3.5.3). Genes: purL (SNEC2469_LOCUS9758, A0A812PXY3)
  N(2)-formyl-N(1)-(5-phospho-beta-D-ribosyl)glycinamide + L-glutamine + ATP + H2O = 2-formamido-N(1)-(5-O-phospho-beta-D-ribosyl)acetamidine + L-glutamate + ADP + phosphate + H(+) [RHEA:17129]

Sub-pathway: 5-amino-1-(5-phospho-D-ribosyl)imidazole-4-carboxylate from 5-amino-1-(5-phospho-D-ribosyl)imidazole (carboxylase route)
Step 1 of 1: phosphoribosylaminoimidazole carboxylase (EC 4.1.1.21). Genes: ade6 (SNEC2469_LOCUS6410, A0A812MN52), SNEC2469_LOCUS21431 (A0A812XKK5), ade6 (SNEC2469_LOCUS23354, A0A812YSJ2)
  5-amino-1-(5-phospho-D-ribosyl)imidazole-4-carboxylate + H(+) = 5-amino-1-(5-phospho-beta-D-ribosyl)imidazole + CO2 [RHEA:10792]

Not placed at a step:
Member: ribulose-phosphate 3-epimerase (EC 5.1.3.1). Genes: purH (SNEC2469_LOCUS29835, A0A813B6K1)
  D-ribulose 5-phosphate = D-xylulose 5-phosphate [RHEA:13677]
Member: tRNA-5-taurinomethyluridine 2-sulfurtransferase (EC 2.8.1.14). Genes: purB (SNEC2469_LOCUS9803, A0A812PLQ3)
  5-taurinomethyluridine(34) in tRNA + S-sulfanyl-L-cysteinyl-[protein] + AH2 + ATP = 5-taurinomethyl-2-thiouridine(34) in tRNA + L-cysteinyl-[protein] + A + AMP + diphosphate + H(+) [RHEA:47040]
Other members. Genes: fadA (SNEC2469_LOCUS22, A0A812IKG3), purC (SNEC2469_LOCUS982, A0A812IU90), Gart (SNEC2469_LOCUS3119, A0A812K7E3), ADE1 (SNEC2469_LOCUS7621, A0A812NHB7)
